A KEGG organism pathway
Organism: Capnocytophaga canis (Prokaryotes > Bacteria > Bacteroidota > Capnocytophaga)
Projected from a reference pathway through KEGG orthologs, so not all of it need apply to this organism.
Only part of this genome's gene assignments is listed here.

## Reactions
- 3-Phospho-D-glycerate <=> 2-Phospho-D-glycerate. 2-Phospho-D-glycerate <=> 3-Phospho-D-glycerate (R01518, EC 5.4.2.11). Catalysed by 2,3-bisphosphoglycerate-dependent phosphoglycerate mutase: gpmA (ACF3OB_10470).
- Phosphoenolpyruvate => Pyruvate. ATP + Pyruvate <=> ADP + Phosphoenolpyruvate (R00200, EC 2.7.1.40). Catalysed by pyruvate kinase: pyk (ACF3OB_08250).
- Enzyme N6-(dihydrolipoyl)lysine <=> Enzyme N6-(lipoyl)lysine. Enzyme N6-(dihydrolipoyl)lysine + NAD+ <=> Enzyme N6-(lipoyl)lysine + NADH + H+ (R07618, EC 1.8.1.4). Catalysed by dihydrolipoyl dehydrogenase: lpdA (ACF3OB_09795), lpdA (ACF3OB_10555).
- Acetate => Acetyl-CoA. ATP + Acetate + CoA <=> AMP + Diphosphate + Acetyl-CoA (R00235, EC 6.2.1.1). Catalysed by acetyl-CoA synthetase: acs (ACF3OB_03375).

The pathway described above: Glycolysis / Gluconeogenesis - Capnocytophaga canis
KEGG pathway cacs00010
Class: Metabolism > Carbohydrate metabolism
